Organism: Sporosarcina pasteurii. Proteins placed by automatic annotation (unreviewed entries).

Member: ribonucleoside-diphosphate reductase (EC 1.17.4.1). Genes: nrdB (NCTC4822_00299, A0A380BBT0), nrdE (NCTC4822_00297, A0A380BDT0)
  a 2'-deoxyribonucleoside 5'-diphosphate + [thioredoxin]-disulfide + H2O = a ribonucleoside 5'-diphosphate + [thioredoxin]-dithiol [RHEA:23252]

Pathway: DNA replication (genetic information processing) in Sporosarcina pasteurii.
